Pentose phosphate pathway in Thiocystis violascens DSM 198

Genome GCF_000227745.2 (Gammaproteobacteria); 6 of 8 orthologous groups present.

- Zwf, Glucose-6-phosphate dehydrogenase (COG0364; EC 1.1.1.49): THIVI_RS00515 (WP_014776697.1, 491 aa)
  D-glucose 6-phosphate + NADP(+) = 6-phospho-D-glucono-1,5-lactone + NADPH + H(+)
- Pgl, 6-phosphogluconolactonase (COG0363; EC 3.1.1.31): THIVI_RS21060 (WP_014780544.1, 229 aa)
  6-phospho-D-glucono-1,5-lactone + H2O = 6-phospho-D-gluconate + H(+)
- Rpe, Ribulose-5-phosphate 3-epimerase (COG0036; EC 5.1.3.1): THIVI_RS16860 (WP_014779748.1, 227 aa)
  D-ribulose 5-phosphate = D-xylulose 5-phosphate
- RpiA, Ribose 5-phosphate isomerase A (COG0120; EC 5.3.1.6): THIVI_RS20490 (WP_014780435.1, 223 aa)
  aldehydo-D-ribose 5-phosphate = D-ribulose 5-phosphate
- TktA, Transketolase (COG0021; EC 2.2.1.1): THIVI_RS11360 (WP_014778740.1, 668 aa)
  D-sedoheptulose 7-phosphate + D-glyceraldehyde 3-phosphate = aldehydo-D-ribose 5-phosphate + D-xylulose 5-phosphate
- TalB, Transaldolase (COG0176; EC 2.2.1.2): THIVI_RS14235 (WP_014779261.1, 323 aa)
  D-sedoheptulose 7-phosphate + D-glyceraldehyde 3-phosphate = D-erythrose 4-phosphate + beta-D-fructose 6-phosphate
Not found in this genome: Gnd (COG0362), RpiB (COG0698)
